MapMan bin: Protein translocation > chloroplast > thylakoid membrane SRP insertion system > stromal sorting factor (STIC2)
Species: Aquilegia oxysepala
Database: MapMan bin assignment (PLAZA 5.0)
Identifier: 23.1.7.2
Parent bin: Protein translocation > chloroplast > thylakoid membrane SRP insertion system

Genes assigned to this bin (2):
- Aqoxy7G02464
- Aqoxy7G02301
